Organism: Salvia bowleyana
Source: MapMan bin assignment (PLAZA 5.0)

Component SMC3/TTN7 (1):
SalBow3G2138

Mitotic-specific Kleisin-type component SCC1 (3):
SalBow1G4268, SalBow1G6493, SalBow4G2752

Meiotic-specific Kleisin-type component SYN1 (1):
SalBow3G1147

Component SCC3 (1):
SalBow3G2371

MapMan bin: Cell cycle organisation > mitosis and meiosis > sister chromatid separation > cohesin regulator complex
Identifier: 13.3.4.1
Parent bin: Cell cycle organisation > mitosis and meiosis > sister chromatid separation
Child terms with annotated genes: Cell cycle organisation > mitosis and meiosis > sister chromatid separation > cohesin regulator complex > component SMC3/TTN7 (1); Cell cycle organisation > mitosis and meiosis > sister chromatid separation > cohesin regulator complex > mitotic-specific Kleisin-type component SCC1 (3); Cell cycle organisation > mitosis and meiosis > sister chromatid separation > cohesin regulator complex > meiotic-specific Kleisin-type component SYN1 (1); Cell cycle organisation > mitosis and meiosis > sister chromatid separation > cohesin regulator complex > component SCC3 (1)
